Pathway: Starch and sucrose metabolism - Aliinostoc sp. HNIBRCY26
KEGG pathway alih00500
Organism: Aliinostoc sp. HNIBRCY26 (Prokaryotes > Bacteria > Cyanobacteriota > Aliinostoc)
The steps and any description are KEGG's general ones. This genome's genes are matched to them by orthology.
Only part of this genome's gene assignments is listed here.
Class: Metabolism > Carbohydrate metabolism

## Reactions
D-Glucose 1-phosphate => ADP-glucose. ATP + D-Glucose 1-phosphate <=> Diphosphate + ADP-glucose (R00948, EC 2.7.7.27). Catalysed by glucose-1-phosphate adenylyltransferase: ACQFX9_27235.
ADP-glucose => Amylose. ADP-glucose + Amylose <=> ADP + Amylose (R02421, EC 2.4.1.21). Catalysed by starch synthase: glgA (ACQFX9_04840), glgA (ACQFX9_04875).
Starch => D-Glucose 1-phosphate. Starch + Orthophosphate <=> Amylose + D-Glucose 1-phosphate (R02111, EC 2.4.1.1). Catalysed by 4-alpha-glucanotransferase: malQ (ACQFX9_03955).
D-Glucose 1-phosphate => CDP-glucose. CTP + D-Glucose 1-phosphate <=> Diphosphate + CDP-glucose (R00956, EC 2.7.7.33). Catalysed by glucose-1-phosphate cytidylyltransferase: rfbF (ACQFX9_14570).
Maltose => D-Glucose + Amylose. Amylose + n D-Glucose <=> n Maltose (R05196, EC 2.4.1.25). Catalysed by 4-alpha-glucanotransferase: malQ.

## Modules complete in this genome
Glycogen biosynthesis, glucose-1P => glycogen/starch (M00854)
